Pathway: Notch signaling pathway - Esox lucius (northern pike)
KEGG pathway els04330
Organism: Esox lucius (northern pike) (Eukaryotes > Animals > Fishes > other Teleostei)
Derived from the reference map by orthology, which does not show that the pathway is active here.
Class: Environmental Information Processing > Signal transduction

The Notch signaling pathway is an evolutionarily conserved, intercellular signaling mechanism essential for proper embryonic development in all metazoan organisms in the Animal kingdom. The Notch proteins (Notch1-Notch4 in vertebrates) are single-pass receptors that are activated by the Delta (or Delta-like) and Jagged/Serrate families of membrane-bound ligands. They are transported to the plasma membrane as cleaved, but otherwise intact polypeptides. Interaction with ligand leads to two additional proteolytic cleavages that liberate the Notch intracellular domain (NICD) from the plasma membrane. The NICD translocates to the nucleus, where it forms a complex with the DNA binding protein CSL, displacing a histone deacetylase (HDAc)-co-repressor (CoR) complex from CSL. Components of an activation complex, such as MAML1 and histone acetyltransferases (HATs), are recruited to the NICD-CSL complex, leading to the transcriptional activation of Notch target genes.

## Interactions and regulation (reference wiring, genes placed by orthology)
lfng group (lfng, mfng, rfng, 105005737 [FNG]) activates and inhibits notch2/notch3/105008094 [NOTCH1].
notch2/notch3/105008094 [NOTCH1] activates dtx4a.
notch2/notch3/105008094 [NOTCH1] is linked to rbpjb/rbpjl/105007441 [RBPSUH] via Notch intracellular domain.
rbpjb/rbpjl/105007441 [RBPSUH] induces expression of hes1 group (hes1, hes4, her15.1, 105030365 [HES1], 105009006 [HES5], 105017262 [HES5], 106024742 [HES5], 114828925 [HES5]) and nrarpa.
rbpjb/rbpjl/105007441 [RBPSUH] binds snw1.
dlb group (dlb, dld, dlc, dll4, 105015688 [DLL]) activates notch2/notch3/105008094 [NOTCH1].
jag1b group (jag1b, jag2b, 105011857 [JAG1], 105012315 [JAG1], 105015548 [JAG2]) activates and inhibits notch2/notch3/105008094 [NOTCH1].
adam17a/adam17b/114829444 [ADAM17] activates notch2/notch3/105008094 [NOTCH1].
numb/numbl inhibits notch2/notch3/105008094 [NOTCH1].
itchb/itcha inhibits notch2/notch3/105008094 [NOTCH1] by ubiquitination.
The complex of psen1/psen2 + psenen + ncstn activates notch2/notch3/105008094 [NOTCH1].
The complex of crebbpa group (crebbpa, crebbpb, ep300a, ep300b, kat2b, kat2a) + zmp:0000001236/maml3/maml1 activates rbpjb/rbpjl/105007441 [RBPSUH].
105010801 [DVL]/105021138 [DVL] inhibits notch2/notch3/105008094 [NOTCH1].
si:ch1073-335m2.2 inhibits rbpjb/rbpjl/105007441 [RBPSUH].
The complex of hdac2/hdac1/105015808 [HDAC1_2] + ctbp2 group (ctbp2, ctbp1, 105010572 [CTBP], 105011287 [CTBP]) inhibits rbpjb/rbpjl/105007441 [RBPSUH].
hes1/hes4/105030365 [HES1] inhibits rbpjb/rbpjl/105007441 [RBPSUH].
The complex of hdac2/hdac1/105015808 [HDAC1_2] + tle2a group (tle2a, tle2b, tle3b, tle1, tle3a, 105008031 [GRO]) inhibits rbpjb/rbpjl/105007441 [RBPSUH].
The complex of hdac2/hdac1/105015808 [HDAC1_2] + cirsr + ncor2 inhibits rbpjb/rbpjl/105007441 [RBPSUH].
nrarpa inhibits rbpjb/rbpjl/105007441 [RBPSUH].
105006212 [ATXN1] inhibits rbpjb/rbpjl/105007441 [RBPSUH].

## Genes
105010801: segment polarity protein dishevelled homolog DVL-2 isoform X1 [K02353]
105021138: segment polarity protein dishevelled homolog DVL-3 [K02353]
105008094: neurogenic locus notch homolog protein 1 isoform X1 [K02599]
ctbp2 (105009368): C-terminal-binding protein 2 isoform X1 [K04496; EC 1.1.1.428]
105010572: uncharacterized protein LOC105010572 isoform X1 [K04496; EC 1.1.1.428]
105011287: C-terminal-binding protein 2-like isoform X1 [K04496; EC 1.1.1.428]
ctbp1 (105026922): C-terminal-binding protein 1 isoform X1 [K04496; EC 1.1.1.428]
ctbp1 (105030323): C-terminal-binding protein 1 isoform X1 [K04496; EC 1.1.1.428]
105008031: transducin-like enhancer protein 4 isoform X1 [K04497]
tle2a (105011591): transducin-like enhancer protein 1 isoform X1 [K04497]
tle2b (105011592): transducin-like enhancer protein 4 isoform X1 [K04497]
tle3b (105013659): transducin-like enhancer protein 3-B isoform X1 [K04497]
tle1 (105014600): transducin-like enhancer protein 1 isoform X1 [K04497]
tle3a (105031044): transducin-like enhancer protein 3-A isoform X1 [K04497]
crebbpa (105012109): CREB-binding protein-like isoform X1 [K04498; EC 2.3.1.48]
crebbpb (105021653): CREB-binding protein isoform X1 [K04498; EC 2.3.1.48]
ep300a (105025106): histone acetyltransferase p300-like [K04498; EC 2.3.1.48]
ep300b (105025802): histone acetyltransferase p300 [K04498; EC 2.3.1.48]
psen1 (105015909): presenilin-1 isoform X1 [K04505; EC 3.4.23.-]
psen2 (105031436): presenilin-2 [K04522; EC 3.4.23.-]
itchb (105022768): E3 ubiquitin-protein ligase Itchy isoform X1 [K05632; EC 2.3.2.26]
itcha (105030547): E3 ubiquitin-protein ligase Itchy isoform X1 [K05632; EC 2.3.2.26]
105005737: beta-1,3-N-acetylglucosaminyltransferase lunatic fringe isoform X1 [K05948; EC 2.4.1.222]
lfng (105013213): beta-1,3-N-acetylglucosaminyltransferase lunatic fringe [K05948; EC 2.4.1.222]
mfng (109614596): beta-1,3-N-acetylglucosaminyltransferase manic fringe-like [K05948; EC 2.4.1.222]
rfng (109614605): beta-1,3-N-acetylglucosaminyltransferase radical fringe isoform X1 [K05948; EC 2.4.1.222]
dlb (105006902): delta-like protein B isoform X1 [K06051]
105015688: delta-like protein 4 [K06051]
dld (105021195): delta-like protein 1 [K06051]
dlc (105024132): delta-like protein 3 [K06051]
dll4 (105024350): delta-like protein 4 [K06051]
105011857: protein jagged-2 isoform X1 [K06052]
105012315: protein jagged-1b-like isoform X1 [K06052]
jag1b (105029460): protein jagged-1 [K06052]
105007441: recombining binding protein suppressor of hairless [K06053]
rbpjb (105020748): recombining binding protein suppressor of hairless [K06053]
rbpjl (105031095): recombining binding protein suppressor of hairless [K06053]
hes1 (105011317): transcription factor HES-1 [K06054]
hes4 (105013779): transcription factor HES-4 isoform X1 [K06054]
105030365: transcription factor HES-1-B isoform X1 [K06054]
105009006: transcription factor HES-5-like [K06055]
her15.1 (105017261): transcription factor HES-5 [K06055]
105017262: transcription factor HES-5-like [K06055]
106024742: transcription factor HES-5-like [K06055]
114828925: transcription factor HES-5-like [K06055]
numb (105015904): protein numb homolog isoform X1 [K06057]
numbl (105026888): numb-like protein isoform X2 [K06057]
dtx4a (105020655): E3 ubiquitin-protein ligase DTX4-like isoform X1 [K06058; EC 2.3.2.27]
adam17a (105016077): disintegrin and metalloproteinase domain-containing protein 17 isoform X1 [K06059; EC 3.4.24.86]
adam17b (105017805): disintegrin and metalloproteinase domain-containing protein 17 [K06059; EC 3.4.24.86]
114829444: disintegrin and metalloproteinase domain-containing protein 17-like [K06059; EC 3.4.24.86]
zmp:0000001236 (105006669): mastermind [K06061]
maml3 (105020847): mastermind [K06061]
maml1 (105028365): mastermind [K06061]
kat2b (105012607): histone acetyltransferase KAT2B isoform X1 [K06062; EC 2.3.1.48]
kat2a (105013345): histone acetyltransferase KAT2A [K06062; EC 2.3.1.48]
snw1 (105017683): SNW domain-containing protein 1 [K06063]
ncor2 (105024835): nuclear receptor co-repressor 2 [K06065]
cirsr (105016212): CBF1 interacting corepressor [K06066]
105015808: probable histone deacetylase 1-B isoform X1 [K06067; EC 3.5.1.98]
hdac2 (105017885): histone deacetylase 2 isoform X1 [K06067; EC 3.5.1.98]
hdac1 (105030237): probable histone deacetylase 1-B [K06067; EC 3.5.1.98]
psenen (105019113): presenilin enhancer 2 [K06170]
ncstn (105021844): nicastrin [K06171]
notch2 (105011625): Notch 2 [K20994]
notch3 (105011113): Notch 3 [K20995]
105015548: protein jagged-2 isoform X1 [K21635]
jag2b (105017655): protein jagged-2 isoform X1 [K21635]
105006212: ataxin-1 isoform X1 [K23616]
si:ch1073-335m2.2 (105016849): Msx2-interacting protein [K25100]
nrarpa (105014785): Notch-regulated ankyrin repeat-containing protein [K26480]
